Heparin biosynthesis in Pycnonotus jocosus

Class: Glycan metabolism. Proteins placed by automatic annotation (unreviewed entries).

Member: [heparan sulfate]-glucosamine N-sulfotransferase (EC 2.8.2.8). Genes: Ndst1 (PYCJOC_R09059, A0A7L2NRC8)
  alpha-D-glucosaminyl-[heparan sulfate](n) + 3'-phosphoadenylyl sulfate = N-sulfo-alpha-D-glucosaminyl-[heparan sulfate](n) + adenosine 3',5'-bisphosphate + 2 H(+) [RHEA:21980]
Other members. Genes: Ndst2 (PYCJOC_R06109, A0A7L2NTV2), Ndst4 (PYCJOC_R09433, A0A7L2PHV9)
